Organism: Loktanella atrilutea. Proteins placed by automatic annotation (unreviewed entries).

Sub-pathway: protein N(6)-(lipoyl)lysine from octanoyl-[acyl-carrier-protein]
Step 1 of 2: lipoyl(octanoyl) transferase (EC 2.3.1.181). Genes: lipB (SAMN05444339_10545, A0A1M5AQ13)
  octanoyl-[ACP] + L-lysyl-[protein] = N(6)-octanoyl-L-lysyl-[protein] + holo-[ACP] + H(+) [RHEA:17665]
Step 2 of 2: lipoyl synthase (EC 2.8.1.8). Genes: lipA (SAMN05444339_101445, A0A1M4TQ86)
  [[Fe-S] cluster scaffold protein carrying a second [4Fe-4S](2+) cluster] + N(6)-octanoyl-L-lysyl-[protein] + 2 oxidized [2Fe-2S]-[ferredoxin] + 2 S-adenosyl-L-methionine + 4 H(+) = [[Fe-S] cluster scaffold protein] + N(6)-[(R)-dihydrolipoyl]-L-lysyl-[protein] + 4 Fe(3+) + 2 hydrogen sulfide + 2 5'-deoxyadenosine + 2 L-methionine + 2 reduced [2Fe-2S]-[ferredoxin] [RHEA:16585]

Pathway: protein lipoylation via endogenous pathway (protein modification) in Loktanella atrilutea.
